TRNA-queuosine biosynthesis in Allofrancisella frigidaquae

Class: tRNA modification. Proteins placed by automatic annotation (unreviewed entries).

Member: tRNA-guanosine(34) preQ1 transglycosylase (EC 2.4.2.29). Genes: tgt (E3E15_04885, A0A6M3HU38)
  7-aminomethyl-7-carbaguanine + guanosine(34) in tRNA = 7-aminomethyl-7-carbaguanosine(34) in tRNA + guanine [RHEA:24104]
Member: S-adenosylmethionine:tRNA ribosyltransferase-isomerase (EC 2.4.99.17). Genes: queA (E3E15_03125, A0A6M3HT16)
  7-aminomethyl-7-carbaguanosine(34) in tRNA + S-adenosyl-L-methionine = epoxyqueuosine(34) in tRNA + adenine + L-methionine + 2 H(+) [RHEA:32155]
Member: epoxyqueuosine reductase (EC 1.17.99.6). Genes: queG (E3E15_03270, A0A6M3HTD6)
  epoxyqueuosine(34) in tRNA + AH2 = queuosine(34) in tRNA + A + H2O [RHEA:32159]
